AGORA2 Bacteroides helcogenes P 36 108: Aminosugar metabolism
Organism: Bacteroides helcogenes P 36 108
15 reactions and 39 genes.

1. N-Acetylglucosamine-6-Phosphate Deacetylase (AGDC), EC 3.5.1.25
   N-acetyl-D-glucosamine 6-phosphate(2-) + H2O => Acetate + D-Glucosamine 6-phosphate  (cytosol)
   Genes: BACHE_RS14300 or BACHE_RS13350

2. Glucosamine-6-Phosphate Deaminase (G6PDA), EC 3.5.99.6
   D-Glucosamine 6-phosphate + H2O => D-Fructose 6-phosphate + Ammonium  (cytosol)
   Genes: BACHE_RS16065 or BACHE_RS06715 or BACHE_RS14305

3. Glutamine-Fructose-6-Phosphate Transaminase (GF6PTA), EC 2.6.1.16
   D-Fructose 6-phosphate + L-glutamine => D-Glucosamine 6-phosphate + L-glutamate  (cytosol)
   Genes: BACHE_RS10425

4. Hexosaminidase (AHEXASE3), EC 3.2.1.52
   N,N-diacetylchitobiose + H2O <=> 2 N-acetyl-D-glucosamine  (cytosol)
   Genes: BACHE_RS06810 or BACHE_RS13780 or BACHE_RS13725 or BACHE_RS01275 or BACHE_RS13785 or BACHE_RS10865 or BACHE_RS00465 or BACHE_RS02400 or BACHE_RS01280 or BACHE_RS00290

5. N-Acetylglucosamine 2-Epimerase (ACGAM2E), EC 5.1.3.8
   N-acetyl-D-glucosamine <=> N-acetyl-D-mannosamine  (cytosol)
   Genes: BACHE_RS01185 or BACHE_RS13755

6. N-acetylneuraminate synthase (ACNAMS), EC 2.5.1.56, 4.1.3.19
   N-acetyl-D-mannosamine + H2O + Phosphoenolpyruvate => N-acetylneuraminate + phosphate  (cytosol)
   Genes: BACHE_RS10670 or BACHE_RS09690

7. N-Acetylneuraminate lyase (ACNML), EC 4.1.3.3
   N-acetylneuraminate => N-acetyl-D-mannosamine + Pyruvate  (cytosol)
   Genes: BACHE_RS13760

8. UDP-N-acetyl-D-glucosamine 2-epimerase (Hydrolysis) (UAG2EMA), EC 3.2.1.183, 5.1.3.14, 5.1.3.7
   H2O + UDP-N-acetyl-alpha-D-glucosamine(2-) <=> N-acetyl-D-mannosamine + H+ + UDP  (cytosol)
   Genes: BACHE_RS04310 or BACHE_RS13025 or BACHE_RS11120 or BACHE_RS12155

9. CMP Sialic Acid Synthase (CMPSAS), EC 2.7.7.43
   N-acetylneuraminate + CTP => CMP-N-acetyl-beta-neuraminate(2-) + Diphosphate  (cytosol)
   Genes: BACHE_RS10675 or BACHE_RS09665 or BACHE_RS09650

10. UDP-N-Acetylglucosamine Diphosphorylase (UAGDP), EC 2.7.7.23
   N-Acetyl-D-glucosamine 1-phosphate + H+ + UTP => Diphosphate + UDP-N-acetyl-alpha-D-glucosamine(2-)  (cytosol)

11. UDP-N-acetylglucosamine 2-epimerase (UAG2E), EC 5.1.3.14
   UDP-N-acetyl-alpha-D-glucosamine(2-) <=> UDP-N-acetyl-D-mannosamine  (cytosol)
   Genes: BACHE_RS13025 or BACHE_RS04310 or BACHE_RS11120 or BACHE_RS12155

12. UDP-N-acetyl-D-mannosamine oxidoreductase (UACMAMO), EC 1.1.1.336
   H2O + 2 NAD+ + UDP-N-acetyl-D-mannosamine => 3 H+ + 2 NADH + UDP-N-acetyl-D-mannosaminouronate  (cytosol)
   Genes: BACHE_RS04305

13. UDP-N-Acetylglucosamine 4-Epimerase (UAG4E), EC 5.1.3.7
   UDP-N-acetyl-alpha-D-glucosamine(2-) <=> UDP-N-acetyl-D-galactosamine(2-)  (cytosol)
   Genes: BACHE_RS09785 or BACHE_RS10745 or BACHE_RS14575 or BACHE_RS10725 or BACHE_RS09840 or BACHE_RS12330 or BACHE_RS11130

14. UDP-N-acetylglucosamine acyltransferase (UAGAAT), EC 2.3.1.129
   (R)-3-Hydroxytetradecanoyl-[acyl-carrier protein] + UDP-N-acetyl-alpha-D-glucosamine(2-) <=> acyl carrier protein + UDP-3-O-(3-hydroxytetradecanoyl)-N-acetylglucosamine  (cytosol)
   Genes: BACHE_RS02900 or BACHE_RS06940

15. UDP-N-acetylglucosamine 1-carboxyvinyltransferase (EC 2.5.1.7) (UAGCVT_r)
   Phosphoenolpyruvate + UDP-N-acetyl-alpha-D-glucosamine(2-) <=> phosphate + UDP-N-acetyl-3-O-(1-carboxyvinyl)-D-glucosamine  (cytosol)
   Genes: BACHE_RS15875

Genes: BACHE_RS01185, BACHE_RS13755, BACHE_RS10670, BACHE_RS09690, BACHE_RS13760, BACHE_RS14300, BACHE_RS13350, BACHE_RS06810, BACHE_RS13780, BACHE_RS13725, BACHE_RS01275, BACHE_RS13785, BACHE_RS10865, BACHE_RS00465, BACHE_RS02400, BACHE_RS01280, BACHE_RS00290, BACHE_RS10675, BACHE_RS09665, BACHE_RS09650, BACHE_RS16065, BACHE_RS06715, BACHE_RS14305, BACHE_RS10425, BACHE_RS04305, BACHE_RS13025, BACHE_RS04310, BACHE_RS11120, BACHE_RS12155, BACHE_RS09785, BACHE_RS10745, BACHE_RS14575, BACHE_RS10725, BACHE_RS09840, BACHE_RS12330, BACHE_RS11130, BACHE_RS02900, BACHE_RS06940, BACHE_RS15875